Pathway: DNA replication - Dactylococcopsis salina
KEGG pathway dsl03030
Organism: Dactylococcopsis salina (Prokaryotes > Bacteria > Cyanobacteriota > Dactylococcopsis)
Genes are placed on KEGG's reference pathway by orthology. The organism may not use every step.
Only part of this genome's gene assignments is listed here.
Class: Genetic Information Processing > Replication and repair

[Genes]
- Dacsa_0748: DNA primase, catalytic core [K02316; EC 2.7.7.101]
- Dacsa_1493: DNA polymerase III, beta subunit [K02338; EC 2.7.7.7]
- Dacsa_2814: single stranded DNA-binding protein [K03111]
